# Lipid metabolism > glycerolipid biosynthesis > phosphatidylglycerol > phosphatidylglycerophosphate phosphatase (PGPP)

Organism: Dioscorea dumetorum
Source: MapMan bin assignment (PLAZA 5.0)

Genes assigned to this bin (1):
- DDU509G0110

Identifier: 5.2.7.3
Parent bin: Lipid metabolism > glycerolipid biosynthesis > phosphatidylglycerol
